Pyrimidine catabolism in Kytococcus sedentarius 262 KSED
Subsystem of AGORA2 Kytococcus sedentarius 262 KSED, a genome-scale metabolic model of Kytococcus sedentarius 262 KSED, version 2.01. It holds 9 reactions and 5 genes.
Reactions are grouped by the subsystem they have in other AGORA2 strains.

1. 5-Nucleotidase (dUMP), EC 3.1.3.5, 3.1.3.89
   dUMP + H2O -> Deoxyuridine + phosphate  (cytoplasm)
   Genes: Kytococcus_sedentarius_262_KSED__.RAST.CDS.1465 or Kytococcus_sedentarius_262_KSED__.RAST.CDS.1464 or Kytococcus_sedentarius_262_KSED__.RAST.CDS.764
   Rhea 29358; KEGG R02102; MetaNetX MNXR102028

2. 5-Nucleotidase (UMP), EC 3.1.3.5
   H2O + UMP -> phosphate + Uridine  (cytoplasm)
   Genes: Kytococcus_sedentarius_262_KSED__.RAST.CDS.1465 or Kytococcus_sedentarius_262_KSED__.RAST.CDS.1464 or Kytococcus_sedentarius_262_KSED__.RAST.CDS.764
   Rhea 29362; KEGG R00963; MetaNetX MNXR102032

3. 5-Nucleotidase (dCMP), EC 3.1.3.5, 3.1.3.89
   dCMP + H2O -> Deoxycytidine + phosphate  (cytoplasm)
   Genes: Kytococcus_sedentarius_262_KSED__.RAST.CDS.764 or Kytococcus_sedentarius_262_KSED__.RAST.CDS.1464 or Kytococcus_sedentarius_262_KSED__.RAST.CDS.1465
   Rhea 29366; KEGG R01664; MetaNetX MNXR102033

4. Deoxycytidine Deaminase, EC 3.5.4.5
   Deoxycytidine + H2O + H+ -> Deoxyuridine + Ammonium  (cytoplasm)
   Genes: Kytococcus_sedentarius_262_KSED__.RAST.CDS.1459
   Rhea 13436; KEGG R02485; MetaNetX MNXR97207

5. 5-Nucleotidase (CMP), EC 3.1.3.5, 3.1.3.91
   CMP + H2O -> Cytidine + phosphate  (cytoplasm)
   Genes: Kytococcus_sedentarius_262_KSED__.RAST.CDS.1464 or Kytococcus_sedentarius_262_KSED__.RAST.CDS.1465 or Kytococcus_sedentarius_262_KSED__.RAST.CDS.764
   Rhea 29370; KEGG R00511; MetaNetX MNXR102034

6. Cytidine Deaminase, EC 3.5.4.5
   Cytidine + H2O + H+ -> Ammonium + Uridine  (cytoplasm)
   Genes: Kytococcus_sedentarius_262_KSED__.RAST.CDS.1459
   Rhea 16072; KEGG R01878; MetaNetX MNXR97039

7. pyrimidine nucleoside phosphorylase cytosine, EC 2.4.2.2
   cytosine + alpha-D-Ribose 1-phosphate <-> Cytidine + phosphate  (cytoplasm)
   MetaNetX MNXR4547

8. 5-Nucleotidase (dTMP), EC 3.1.3.35, 3.1.3.5, 3.1.3.89
   dTMP + H2O -> phosphate + Thymidine  (cytoplasm)
   Genes: Kytococcus_sedentarius_262_KSED__.RAST.CDS.1464 or Kytococcus_sedentarius_262_KSED__.RAST.CDS.1465 or Kytococcus_sedentarius_262_KSED__.RAST.CDS.764
   Rhea 11083; KEGG R01569; MetaNetX MNXR102035

9. Thymidine Phosphorylase, EC 2.4.2.2, 2.4.2.4
   phosphate + Thymidine <-> 2-Deoxy-D-ribose 1-phosphate + Thymine  (cytoplasm)
   Genes: Kytococcus_sedentarius_262_KSED__.RAST.CDS.1458
   KEGG R01570; MetaNetX MNXR104887

Genes: Kytococcus_sedentarius_262_KSED__.RAST.CDS.1459, Kytococcus_sedentarius_262_KSED__.RAST.CDS.1465, Kytococcus_sedentarius_262_KSED__.RAST.CDS.1464, Kytococcus_sedentarius_262_KSED__.RAST.CDS.764, Kytococcus_sedentarius_262_KSED__.RAST.CDS.1458